Organism: endosymbiont of unidentified scaly snail isolate Monju, genome GCF_000801295.1 (Gammaproteobacteria); 5 of 12 orthologous groups of one pathway present.

- MenH, 2-succinyl-6-hydroxy-2,4-cyclohexadiene-1-carboxylate synthase (COG0596; EC 4.2.99.20): EBS_RS01240 (WP_043106943.1, 251 aa), EBS_RS02650 (WP_043107180.1, 318 aa), EBS_RS02885 (WP_043107226.1, 263 aa)
  5-enolpyruvoyl-6-hydroxy-2-succinyl-cyclohex-3-ene-1-carboxylate = (1R,6R)-6-hydroxy-2-succinyl-cyclohexa-2,4-diene-1-carboxylate + pyruvate
- MenE/FadK, O-succinylbenzoic acid-CoA ligase (COG0318; EC 6.2.1.26): EBS_RS03290 (WP_052199251.1, 432 aa), EBS_RS05390 (WP_043109310.1, 516 aa), EBS_RS05915 (WP_269446339.1, 526 aa)
  2-succinylbenzoate + ATP + CoA = 2-succinylbenzoyl-CoA + AMP + diphosphate
- MenB, 1,4-dihydroxy-2-naphthoyl-CoA synthase (COG0447; EC 4.1.3.36): EBS_RS03325 (WP_043107310.1, 274 aa)
  2-succinylbenzoyl-CoA + H(+) = 1,4-dihydroxy-2-naphthoyl-CoA + H2O
- FadM, 1,4-dihydroxy-2-naphthoyl-CoA hydrolase (COG0824; EC 3.1.2.28): EBS_RS03295 (WP_052199252.1, 137 aa), EBS_RS08650 (WP_043108278.1, 141 aa)
  1,4-dihydroxy-2-naphthoyl-CoA + H2O = 1,4-dihydroxy-2-naphthoate + CoA + H(+)
- MenA, 1,4-dihydroxy-2-naphthoate polyprenyltransferase (COG1575; EC 2.5.1.74): EBS_RS03330 (WP_043107311.1, 293 aa)
  an all-trans-polyprenyl diphosphate + 1,4-dihydroxy-2-naphthoate + H(+) = a 2-demethylmenaquinol + CO2 + diphosphate
Not found in this genome: MenF (COG1169), MenD (COG1165), MenC (COG1441), MqnA (COG1427), Add (COG1816), MtnN (COG0775), MqnD (COG2107)

Pathway or system: Menaquinone biosynthesis.
